Glutamine biosynthesis in Sagittula P11

Genome GCF_002814095.1 (Alphaproteobacteria); 6 of 6 orthologous groups present.

- GdhA, Glutamate dehydrogenase (COG0334; EC 1.4.1.2;EC 1.4.1.4): CDO87_RS03990 (WP_100927569.1, 474 aa)
- GlnA, Glutamine synthetase (COG0174; EC 6.3.1.2): CDO87_RS01400 (WP_100927099.1, 468 aa), CDO87_RS03165 (WP_100927416.1, 429 aa), CDO87_RS16505 (WP_100929790.1, 453 aa), CDO87_RS16765 (WP_100929838.1, 452 aa), CDO87_RS16775 (WP_100929840.1, 448 aa)
- GltB1, Glutamate synthase domain 1 (COG0067; EC 1.4.1.13): CDO87_RS06785 (WP_100928079.1, 1514 aa)
- GltB2, Glutamate synthase domain 2 (COG0069; EC 1.4.1.13): CDO87_RS06785 (WP_100928079.1, 1514 aa), CDO87_RS11505 (WP_100928913.1, 521 aa)
- GltB3, Glutamate synthase domain 3 (COG0070; EC 1.4.1.13): CDO87_RS06785 (WP_100928079.1, 1514 aa)
- GltD, NADPH-dependent glutamate synthase small chain (COG0493; EC 1.4.1.13): CDO87_RS06745 (WP_100928071.1, 674 aa), CDO87_RS06800 (WP_100928081.1, 479 aa), CDO87_RS14085 (WP_100929358.1, 442 aa)
